Organism: Mus musculus (translated from human by orthology)
Evidence: text mining, prediction, high-throughput screens or automatic expansion of pathway diagrams; not curated as such by hand

Text-mined or predicted regulation:
1. Transcription factors without a cited paper, each regulates transcription of [this gene product]: E2f4, Ets1, Fos, Hnf4a, Stat1, Tfap2c [PAZAR, DoRothEA confidence D]; Gata2 [JASPAR, PAZAR, DoRothEA confidence C]; Gata3 [HOCOMOCO, JASPAR, PAZAR, DoRothEA confidence C]

Target: Tubg2
Identifier: Q8VCK3
Protein name: Tubulin gamma-2 chain